A KEGG organism pathway
Organism: Desulfobaculum bizertense (Prokaryotes > Bacteria > Thermodesulfobacteriota > Desulfobaculum)
Genes are placed on KEGG's reference pathway by orthology. The organism may not use every step.

Reactions:
- Hexadecanoic acid <=> Palmitoyl-CoA. ATP + Hexadecanoic acid + CoA <=> AMP + Palmitoyl-CoA + Diphosphate (R01280, EC 6.2.1.3). Catalysed by long-chain-fatty-acid---CoA ligase: LWC08_07330.
- Primary alcohol <=> Aldehyde. Primary alcohol + NAD+ <=> Aldehyde + NADH + H+ (R00623, EC 1.1.1.1). Catalysed by alcohol dehydrogenase: LWC08_06265; alcohol dehydrogenase: LWC08_06280, LWC08_06285.

This pathway is Fatty acid degradation - Desulfobaculum bizertense.
KEGG pathway pbiz00071
Class: Metabolism > Lipid metabolism

Modules complete in this genome:
- beta-Oxidation, acyl-CoA synthesis (M00086)
